Organism: Galdieria sulphuraria
Source: MapMan bin assignment (Mercator4 X4, Ensembl Plants 39)

Subunit 1 (1):
- Gasu_62110 (DNA-directed RNA polymerase II subunit A)

Subunit 2 (1):
Gasu_49590

MapMan bin: RNA biosynthesis > DNA-dependent RNA polymerase (Pol) complexes > Pol II catalytic subunits
Identifier: 15.1.2
Parent bin: RNA biosynthesis > DNA-dependent RNA polymerase (Pol) complexes
Child terms with annotated genes: RNA biosynthesis > DNA-dependent RNA polymerase (Pol) complexes > Pol II catalytic subunits > subunit 1 (1); RNA biosynthesis > DNA-dependent RNA polymerase (Pol) complexes > Pol II catalytic subunits > subunit 2 (1)
